# Phytohormone action > jasmonic acid > conjugation and degradation > jasmonoyl-amino acid synthetase (JAR1)

Organism: Helianthus annuus
Source: MapMan bin assignment (PLAZA 5.0)

Genes assigned to this bin (4):
HanXRQChr04g0120971 HanXRQChr06g0170521 HanXRQChr16g0524071 HanXRQChr17g0562121

Identifier: 11.7.3.2
Parent bin: Phytohormone action > jasmonic acid > conjugation and degradation
